MapMan bin: External stimuli response > light > UV-A/blue light > zeitlupe-mediated photoperception > substrate adaptor of SCF E3 ubiquitin ligase complex (ADO)
Species: Phyllostachys edulis
Database: MapMan bin assignment (PLAZA 5.0)
Identifier: 26.1.2.3.1
Parent bin: External stimuli response > light > UV-A/blue light > zeitlupe-mediated photoperception

Genes assigned to this bin (5):
- PH02Gene26048
- PH02Gene44375
- PH02Gene05428
- PH02Gene02722
- PH02Gene24745
